Organism: Brevundimonas halotolerans. Proteins placed by automatic annotation (unreviewed entries).

Sub-pathway: isocitrate from oxaloacetate
Step 1 of 2: citrate synthase (unknown stereospecificity) (EC 2.3.3.16); citrate (Si)-synthase (EC 2.3.3.1). Genes: FHS65_000462 (A0A7W9A1M7)
  oxaloacetate + acetyl-CoA + H2O = citrate + CoA + H(+) [RHEA:16845]
Step 2 of 2: aconitate hydratase (EC 4.2.1.3); 2-methylisocitrate dehydratase (EC 4.2.1.99). Genes: FHS65_002548 (A0A7W9E883)
  citrate = D-threo-isocitrate [RHEA:10336]
  (2S,3R)-3-hydroxybutane-1,2,3-tricarboxylate = 2-methyl-cis-aconitate + H2O [RHEA:17941]

Sub-pathway: succinate from succinyl-CoA (ligase route)
Step 1 of 1: succinate--CoA ligase (ADP-forming) (EC 6.2.1.5); succinate--CoA ligase (GDP-forming) (EC 6.2.1.4). Genes: sucD (FHS65_001071, A0A7W9A2N5)
  succinate + ATP + CoA = succinyl-CoA + ADP + phosphate [RHEA:17661]
  GTP + succinate + CoA = succinyl-CoA + GDP + phosphate [RHEA:22120]
Step 1 of 1: succinate--CoA ligase (ADP-forming) (EC 6.2.1.5); succinate--CoA ligase (GDP-forming) (EC 6.2.1.4); malate--CoA ligase (EC 6.2.1.9). Genes: sucC (FHS65_001069, A0A7W9E7T9)
  succinate + ATP + CoA = succinyl-CoA + ADP + phosphate [RHEA:17661]
  GTP + succinate + CoA = succinyl-CoA + GDP + phosphate [RHEA:22120]
  (S)-malate + ATP + CoA = (S)-malyl-CoA + ADP + phosphate [RHEA:26193]

Sub-pathway: fumarate from succinate (eukaryal route)
Step 1 of 1: succinate dehydrogenase (EC 1.3.5.1). Genes: FHS65_001468 (A0A7W9A3D3), FHS65_001469 (A0A7W9A3V0)
  a quinone + succinate = fumarate + a quinol [RHEA:40523]

Sub-pathway: (S)-malate from fumarate
Step 1 of 1: fumarate hydratase (EC 4.2.1.2). Genes: fumC (FHS65_000231, A0A7W9E623)
  (S)-malate = fumarate + H2O [RHEA:12460]

Not placed at a step:
Other members. Genes: FHS65_001470 (A0A7W9A3G4)

Pathway: tricarboxylic acid cycle (carbohydrate metabolism) in Brevundimonas halotolerans.
